EMBL GEMs Geobacillus thermoleovorans KCTC 3570: Nucleotides and nucleic acids
Organism: Geobacillus thermoleovorans KCTC 3570
11 reactions and 6 genes.
The model file names no subsystems; reactions are grouped by the subsystem or pathway that their identifiers have in BiGG, VMH, KEGG or MetaCyc, so a group may be only a fragment of its pathway.

1. 3  nucleotidase  3  AMP, EC 3.1.3.6
   H2O + 3'-AMP → Adenosine + Phosphate  (cytosol)
   Genes: GT3570_RS15525 [WP_062898976_1]

2. 3  nucleotidase  3  UMP, EC 3.1.3.6
   H2O + 3'-UMP → Phosphate + Uridine  (cytosol)
   Genes: GT3570_RS15525 [WP_062898976_1]

3. 3  nucleotidase  3  cMP, EC 3.1.3.6
   H2O + 3'-cmp → Cytidine + Phosphate  (cytosol)
   Genes: GT3570_RS15525 [WP_062898976_1]

4. 3  nucleotidase  guanosine 3  phosphate, EC 3.1.3.6
   H2O + 3'-GMP → Guanosine + Phosphate  (cytosol)
   Genes: GT3570_RS15525 [WP_062898976_1]

5. NAD kinase  GTP, EC 2.7.1.23
   GTP + Nicotinamide adenine dinucleotide → GDP + H+ + Nicotinamide adenine dinucleotide phosphate  (cytosol)
   Genes: GT3570_RS04050 [WP_011230331_1]

6. NAD kinase  dATP, EC 2.7.1.23
   DATP + Nicotinamide adenine dinucleotide → DADP + H+ + Nicotinamide adenine dinucleotide phosphate  (cytosol)
   Genes: GT3570_RS04050 [WP_011230331_1]

7. NAD kinase  dGTP, EC 2.7.1.23
   DGTP + Nicotinamide adenine dinucleotide → DGDP + H+ + Nicotinamide adenine dinucleotide phosphate  (cytosol)
   Genes: GT3570_RS04050 [WP_011230331_1]

8. NAD kinase  dCTP, EC 2.7.1.23
   DCTP + Nicotinamide adenine dinucleotide → DCDP + H+ + Nicotinamide adenine dinucleotide phosphate  (cytosol)
   Genes: GT3570_RS04050 [WP_011230331_1]

9. NAD kinase  dTTP, EC 2.7.1.23
   DTTP + Nicotinamide adenine dinucleotide → DTDP + H+ + Nicotinamide adenine dinucleotide phosphate  (cytosol)
   Genes: GT3570_RS04050 [WP_011230331_1]

10. Phosphoribosylformylglycinamidine synthase, EC 6.3.5.3
   ATP + N2-Formyl-N1-(5-phospho-D-ribosyl)glycinamide + L-Glutamine + H2O → ADP + 2-(Formamido)-N1-(5-phospho-D-ribosyl)acetamidine + L-Glutamate + 2 H+ + Phosphate  (cytosol)
   Genes: purS [WP_014194763_1] and purQ [WP_014194764_1] and purL [WP_021321603_1]

11. Phosphoribosylaminoimidazole synthetase, EC 6.3.3.1
   ATP + 2-(Formamido)-N1-(5-phospho-D-ribosyl)acetamidine → ADP + 5-amino-1-(5-phospho-D-ribosyl)imidazole + H+ + Phosphate  (cytosol)
   Genes: purM [WP_062898329_1]

Genes: GT3570_RS15525, GT3570_RS04050, purM, purS, purQ, purL